# Photosynthesis

Organism: Allium sativum
Source: MapMan bin assignment (PLAZA 5.0)

Photosynthesis > photophosphorylation (406):
Asa0G00120, Asa0G00138, Asa0G00199, Asa0G00263, Asa0G00763, Asa0G00769, Asa0G00981, Asa0G00982, Asa0G01630, Asa0G01631, Asa0G01632, Asa0G01636, Asa0G01637, Asa0G01758, Asa0G01759, Asa0G01775, Asa0G01918, Asa0G02154, Asa0G02157, Asa0G02292, Asa0G02513, Asa0G02519, Asa0G02553, Asa0G02774, Asa0G02872,
Asa0G02880, Asa0G02927, Asa0G02945, Asa0G02946, Asa0G02954, Asa0G02989, Asa0G02990, Asa0G03141, Asa0G03156, Asa0G03180, Asa0G03181, Asa0G03498, Asa0G03523, Asa0G03566, Asa0G03567, Asa0G03690, Asa0G03730, Asa0G03731, Asa0G03735, Asa0G03739, Asa0G03808, Asa0G03809, Asa0G04241, Asa0G04293, Asa0G04294,
Asa0G04479, Asa0G04491, Asa0G04645, Asa0G04646, Asa0G04825, Asa0G04895, Asa0G05105, Asa0G05203, Asa0G05234, Asa0G05248, Asa0G05367, Asa0G05480, Asa0G05481, Asa0G05488, Asa0G05489, Asa0G05687, Asa0G05743, Asa0G05885, Asa0G05886, Asa1G00340, Asa1G00409, Asa1G00542, Asa1G00776, Asa1G00780, Asa1G00990,
Asa1G01055, Asa1G01104, Asa1G01347, Asa1G01469, Asa1G01499, Asa1G01605, Asa1G02726, Asa1G02728, Asa1G02863, Asa1G02868, Asa1G03436, Asa1G03452, Asa1G03741, Asa1G03866, Asa1G03983, Asa1G04215, Asa1G04230, Asa1G04504, Asa1G04694, Asa1G04727, Asa1G04842, Asa1G04921, Asa2G00167, Asa2G00342, Asa2G00547,
Asa2G00760, Asa2G01306, Asa2G01307, Asa2G01437, Asa2G01582, Asa2G01595, Asa2G01675, Asa2G01805, Asa2G01807, Asa2G01838, Asa2G01860, Asa2G01956, Asa2G02130, Asa2G02217, Asa2G02287, Asa2G02343, Asa2G02469, Asa2G02951, Asa2G03027, Asa2G03267, Asa2G03331, Asa2G03428, Asa2G03660, Asa2G03978, Asa2G03979,
Asa2G03991, Asa2G04136, Asa2G04222, Asa2G04577, Asa2G04623, Asa2G04728, Asa2G04828, Asa2G04829, Asa2G05664, Asa2G05665, Asa2G06275, Asa2G06434, Asa2G06473, Asa2G07097, Asa2G07105, Asa2G07469, Asa3G00114, Asa3G00177, Asa3G00546, Asa3G01047, Asa3G01054, Asa3G01055, Asa3G01056, Asa3G01085, Asa3G01088,
Asa3G01089, Asa3G01090, Asa3G01117, Asa3G01175, Asa3G01459, Asa3G01460, Asa3G01461, Asa3G01462, Asa3G01463, Asa3G01558, Asa3G01690, Asa3G01939, Asa3G01984, Asa3G02037, Asa3G02115, Asa3G02285, Asa3G02887, Asa3G02903, Asa3G02913, Asa3G03303, Asa3G03523, Asa3G03993, Asa3G04405, Asa3G04443, Asa3G04506,
Asa3G04796, Asa3G05042, Asa3G05054, Asa3G05066, Asa4G00081, Asa4G00083, Asa4G00172, Asa4G00264, Asa4G00500, Asa4G01064, Asa4G01423, Asa4G02146, Asa4G02690, Asa4G02917, Asa4G03049, Asa4G03307, Asa4G03315, Asa4G03441, Asa4G03509, Asa4G03705, Asa4G03910, Asa4G03920, Asa4G04257, Asa4G04363, Asa4G04648,
Asa4G04720, Asa4G04798, Asa4G04803, Asa4G04811, Asa4G04904, Asa4G04992, Asa4G05014, Asa4G05080, Asa4G05096, Asa4G05097, Asa4G05098, Asa4G05099, Asa4G05100, Asa4G05134, Asa4G05325, Asa4G05326, Asa4G05329, Asa4G05330, Asa4G05331, Asa4G05557, Asa4G05559, Asa4G05605, Asa4G05778, Asa4G05804, Asa4G06156,
Asa4G06308, Asa4G06380, Asa4G06466, Asa4G06520, Asa4G06521, Asa4G06536, Asa4G06544, Asa4G06545, Asa5G00153, Asa5G00194, Asa5G00232, Asa5G00282, Asa5G00393, Asa5G00397, Asa5G00461, Asa5G00462, Asa5G00509, Asa5G00512, Asa5G00513, Asa5G00742, Asa5G00747, Asa5G00820, Asa5G01018, Asa5G01082, Asa5G01172,
Asa5G01278, Asa5G01279, Asa5G01280, Asa5G01496, Asa5G02499, Asa5G02578, Asa5G02579, Asa5G02778, Asa5G02821, Asa5G03822, Asa5G03848, Asa5G04353, Asa5G04408, Asa5G04657, Asa5G04826, Asa5G05163, Asa5G05328, Asa5G05432, Asa5G05588, Asa5G05712, Asa5G05886, Asa5G05939, Asa5G05985, Asa6G00141, Asa6G00896,
Asa6G01070, Asa6G01182, Asa6G01345, Asa6G01496, Asa6G01510, Asa6G01951, Asa6G02240, Asa6G02353, Asa6G02646, Asa6G02876, Asa6G02913, Asa6G02937, Asa6G02972, Asa6G02973, Asa6G02974, Asa6G03140, Asa6G03205, Asa6G03309, Asa6G03454, Asa6G03683, Asa6G03709, Asa6G04145, Asa6G04172, Asa6G04200, Asa6G04638,
Asa6G04819, Asa6G04901, Asa6G05044, Asa6G05216, Asa6G05309, Asa6G05310, Asa6G05311, Asa6G05312, Asa6G05344, Asa6G05479, Asa6G05689, Asa6G05804, Asa6G05980, Asa6G06292, Asa6G06479, Asa6G06502, Asa6G06503, Asa6G06789, Asa6G06994, Asa6G07010, Asa6G07011, Asa6G07066, Asa7G00068, Asa7G00133, Asa7G00269,
Asa7G00404, Asa7G00626, Asa7G00666, Asa7G00668, Asa7G01047, Asa7G01278, Asa7G01575, Asa7G01767, Asa7G01842, Asa7G01848, Asa7G01935, Asa7G02091, Asa7G02217, Asa7G02584, Asa7G02585, Asa7G02591, Asa7G02654, Asa7G03180, Asa7G03230, Asa7G03257, Asa7G03366, Asa7G03383, Asa7G03764, Asa7G03792, Asa7G03806,
Asa7G03845, Asa7G04045, Asa7G04074, Asa7G04654, Asa7G04733, Asa7G04847, Asa7G05005, Asa7G05006, Asa7G05175, Asa7G05290, Asa7G05498, Asa7G05756, Asa7G06004, Asa7G06109, Asa7G06772, Asa7G06930, Asa7G07394, Asa7G07665, Asa7G07673, Asa8G00885, Asa8G01016, Asa8G01178, Asa8G01421, Asa8G01444, Asa8G01762,
Asa8G01849, Asa8G01917, Asa8G01919, Asa8G01921, Asa8G01923, Asa8G02165, Asa8G02592, Asa8G02753, Asa8G03159, Asa8G03160, Asa8G03161, Asa8G03163, Asa8G03339, Asa8G03439, Asa8G03852, Asa8G04258, Asa8G04287, Asa8G04320, Asa8G04368, Asa8G04546, Asa8G05136, Asa8G05199, Asa8G05287, Asa8G05340, Asa8G05539,
Asa8G05864, Asa8G06052, Asa8G06080, Asa8G06141, Asa8G06199, Asa8G06222

Photosynthesis > calvin cycle (66):
- Asa2G06261
- Asa6G00062
- Asa0G02554
- Asa8G02646
- Asa2G04290
- Asa4G06012
- Asa0G01464
- Asa1G02858
- Asa3G03623
- Asa4G05319
- Asa5G05937
- Asa3G00034
- Asa7G05633
- Asa7G03489
- Asa4G06013
- Asa3G04551
- Asa5G05712
- Asa7G02886
- Asa8G04279
- Asa4G02568
- Asa7G00665
- Asa2G04289
- Asa3G01244
- Asa6G00688
- Asa6G02633
- Asa4G00082
- Asa2G01541
- Asa2G01667
- Asa4G06011
- Asa7G02413
- Asa0G04345
- Asa2G01929
- Asa0G02105
- Asa2G04288
- Asa7G02614
- Asa2G04578
- Asa5G04013
- Asa6G06249
- Asa5G02215
- Asa6G00068
- Asa5G04464
- Asa2G02469
- Asa7G05632
- Asa4G05320
- Asa2G06330
- Asa8G05696
- Asa7G04317
- Asa4G00172
- Asa7G01382
- Asa3G01062
- Asa8G01923
- Asa7G03230
- Asa4G06138
- Asa0G02389
- Asa7G02943
- Asa0G05569
- Asa0G03464
- Asa2G01860
- Asa4G02331
- Asa8G01919
- Asa7G05467
- Asa4G06008
- Asa2G01039
- Asa1G02552
- Asa4G01877
- Asa0G05568

Photosynthesis > photorespiration (37):
- Asa0G02941
- Asa1G00077
- Asa1G00078
- Asa2G03432
- Asa2G06711
- Asa2G07026
- Asa3G00215
- Asa3G01607
- Asa3G03869
- Asa4G02944
- Asa4G03443
- Asa4G03817
- Asa4G05280
- Asa4G05498
- Asa5G02171
- Asa5G03270
- Asa5G04544
- Asa5G05322
- Asa6G00064
- Asa6G00083
- Asa6G00674
- Asa6G00684
- Asa6G00687
- Asa6G01714
- Asa6G02163
- Asa6G02765
- Asa6G03329
- Asa6G04092
- Asa6G04093
- Asa6G05574
- Asa7G02371
- Asa7G05715
- Asa8G03062
- Asa8G03558
- Asa8G04462
- Asa8G04569
- Asa8G04731

Photosynthesis > CAM/C4 photosynthesis (12):
- Asa2G03228
- Asa2G03230
- Asa2G03231
- Asa2G04155
- Asa3G03023
- Asa5G05621
- Asa6G06238
- Asa6G06239
- Asa7G07212
- Asa7G07213
- Asa8G02860
- Asa8G05664

Photosynthesis > carbon dioxide-bicarbonate interconversion (16):
- Asa0G05539
- Asa1G01984
- Asa1G01987
- Asa1G01998
- Asa2G00061
- Asa2G05946
- Asa3G04661
- Asa4G01343
- Asa4G03376
- Asa4G06610
- Asa5G00575
- Asa5G00577
- Asa6G01486
- Asa6G02622
- Asa6G07174
- Asa7G00028

Identifier: 1
Child terms with annotated genes: Photosynthesis > photophosphorylation (406); Photosynthesis > calvin cycle (66); Photosynthesis > photorespiration (37); Photosynthesis > CAM/C4 photosynthesis (12); Photosynthesis > carbon dioxide-bicarbonate interconversion (16)
